# Cell wall organisation > cell wall proteins > expansin activities > alpha-like-class expansin

Organism: Oryza sativa Japonica Group
Source: MapMan bin assignment (MapMan store resource 541)

Genes assigned to this bin (3):
- LOC4331516 (expansin-like A1)
- LOC4343213 (expansin-like A3)
- LOC4349265 (expansin-like A2)

Identifier: 21.4.2.2
Parent bin: Cell wall organisation > cell wall proteins > expansin activities
